Organism: Davidia involucrata
Source: MapMan bin assignment (PLAZA 5.0)

Genes assigned to this bin (8):
Dinv33612, Dinv22465, Dinv01721, Dinv44633, Dinv33091, Dinv34581, Dinv20285, Dinv10057

MapMan bin: Chromatin organisation > chromatin structure > DNA bridging > linker histone (H1)
Identifier: 12.1.2.1
Parent bin: Chromatin organisation > chromatin structure > DNA bridging
